Organism: Copsychus sechellarum. Proteins placed by automatic annotation (unreviewed entries).

Sub-pathway: S-adenosyl-L-methionine from L-methionine
Step 1 of 1: methionine adenosyltransferase (EC 2.5.1.6). Genes: Mat1a (COPSEC_R05504, A0A851V3A0), Mat2a (COPSEC_R14537, A0A851W1Y2)
  L-methionine + ATP + H2O = S-adenosyl-L-methionine + phosphate + diphosphate [RHEA:21080]

Not placed at a step:
Other members. Genes: Mat2b (COPSEC_R08661, A0A851VEC6)

Pathway: S-adenosyl-L-methionine biosynthesis (amino-acid biosynthesis) in Copsychus sechellarum.
